RNA processing > organelle machinery > pre-mRNA splicing > mitochondrial RNA splicing > group-II intron splicing > type-II splicing factor (nMAT3/4)
Tripterygium wilfordii, MapMan bin assignment (PLAZA 5.0)

Identifier: 16.11.4.2.1.3
Parent bin: RNA processing > organelle machinery > pre-mRNA splicing > mitochondrial RNA splicing > group-II intron splicing

Genes assigned to this bin (2):
- TWI74G0330
- TWI74G0358
